Pathway: Pyruvate metabolism - Candidatus Parvibacillus calidus
KEGG pathway pcau00620
Organism: Candidatus Parvibacillus calidus (Prokaryotes > Bacteria > Bacteroidota > Parvibacillus)
Projected from a reference pathway through KEGG orthologs, so not all of it need apply to this organism.
Only part of this genome's gene assignments is listed here.
Class: Metabolism > Carbohydrate metabolism

Reactions
  Pyruvate + Thiamin diphosphate => 2-(alpha-Hydroxyethyl)thiamine diphosphate. Pyruvate + Thiamin diphosphate <=> 2-(alpha-Hydroxyethyl)thiamine diphosphate + CO2 (R00014, EC 1.2.4.1). Catalysed by pyruvate dehydrogenase E1 component subunit alpha: pdhA (HWD63_05075).
  2-(alpha-Hydroxyethyl)thiamine diphosphate + Enzyme N6-(lipoyl)lysine <=> [Dihydrolipoyllysine-residue acetyltransferase] S-acetyldihydrolipoyllysine + Thiamin diphosphate (R03270, EC 1.2.4.1). Catalysed by pyruvate dehydrogenase E1 component subunit alpha: pdhA.
  Enzyme N6-(dihydrolipoyl)lysine <=> Enzyme N6-(lipoyl)lysine. Enzyme N6-(dihydrolipoyl)lysine + NAD+ <=> Enzyme N6-(lipoyl)lysine + NADH + H+ (R07618, EC 1.8.1.4). Catalysed by dihydrolipoyl dehydrogenase: lpdA (HWD63_01135), lpdA (HWD63_09125).
  Oxaloacetate <=> (S)-Malate. (S)-Malate + NAD+ <=> Oxaloacetate + NADH + H+ (R00342, EC 1.1.1.37). Catalysed by malate dehydrogenase: mdh (HWD63_06475).
  Phosphoenolpyruvate => Pyruvate. ATP + Pyruvate <=> ADP + Phosphoenolpyruvate (R00200, EC 2.7.1.40). Catalysed by pyruvate kinase: pyk (HWD63_15815).
  Acetate <=> Acetyl adenylate. ATP + Acetate <=> Diphosphate + Acetyl adenylate (R00316, EC 6.2.1.1). Catalysed by acetyl-CoA synthetase: acs (HWD63_00770).
  Acetyl adenylate <=> Acetyl-CoA. Acetyl adenylate + CoA <=> AMP + Acetyl-CoA (R00236, EC 6.2.1.1). Catalysed by acetyl-CoA synthetase: acs.
  Acetyl-CoA => Acetoacetyl-CoA. 2 Acetyl-CoA <=> CoA + Acetoacetyl-CoA (R00238, EC 2.3.1.9). Catalysed by acetyl-CoA C-acetyltransferase: HWD63_07460.
  Acetyl-CoA => Malonyl-CoA. ATP + Acetyl-CoA + HCO3- <=> ADP + Orthophosphate + Malonyl-CoA (R00742, EC 6.4.1.2). Catalysed by acetyl-CoA carboxylase, biotin carboxylase subunit: HWD63_08755; acetyl-CoA carboxylase carboxyl transferase subunit beta: HWD63_03620.
  Phosphoenolpyruvate => Pyruvate. Nucleoside triphosphate + Pyruvate <=> NDP + Phosphoenolpyruvate (R02320, EC 2.7.1.40). Catalysed by pyruvate kinase: pyk.
  (S)-Malate <=> Fumarate. (S)-Malate <=> Fumarate + H2O (R01082, EC 4.2.1.2). Catalysed by fumarate hydratase, class II: fumC (HWD63_05525).
  Ethanol <=> Acetaldehyde. Ethanol + NADP+ <=> Acetaldehyde + NADPH + H+ (R00746, EC 1.1.1.2). Catalysed by alcohol dehydrogenase (NADP+): HWD63_03910.
  Ethanol <=> Acetaldehyde. Ethanol + NAD+ <=> Acetaldehyde + NADH + H+ (R00754, EC 1.1.1.1). Catalysed by alcohol dehydrogenase, propanol-preferring: HWD63_00310.
